Nitrotoluene degradation - Enterobacter chuandaensis
KEGG pathway echu00633
Organism: Enterobacter chuandaensis (Prokaryotes > Bacteria > Enterobacteria > Enterobacter)
Derived from the reference map by orthology, which does not show that the pathway is active here.
Only part of this genome's gene assignments is listed here.
Class: Metabolism > Xenobiotics biodegradation and metabolism

[Reactions]
- Trinitrotoluene => 4-Hydroxylamino-2,6-dinitrotoluene. Trinitrotoluene + 2 NADPH + 2 H+ <=> 4-Hydroxylamino-2,6-dinitrotoluene + 2 NADP+ + H2O (R08014, EC 1.-.-.-). Catalysed by nitroreductase / dihydropteridine reductase: nfsB (RQP59_05885).
- Trinitrotoluene => 4-Hydroxylamino-2,6-dinitrotoluene. Trinitrotoluene + 2 NADH + 2 H+ <=> 4-Hydroxylamino-2,6-dinitrotoluene + 2 NAD+ + H2O (R08017, EC 1.-.-.-). Catalysed by nitroreductase / dihydropteridine reductase: nfsB.
- Trinitrotoluene => 2-Hydroxylamino-4,6-dinitrotoluene. Trinitrotoluene + 2 NADH + 2 H+ <=> 2-Hydroxylamino-4,6-dinitrotoluene + 2 NAD+ + H2O (R08042, EC 1.-.-.-). Catalysed by nitroreductase / dihydropteridine reductase: nfsB.
